# Nutrient uptake > transition metal homeostasis > transport > copper transporter (COPT)

Organism: Arabidopsis thaliana
Source: MapMan bin assignment (MapMan store resource 532)

Genes assigned to this bin (6):
- COPT1 (copper transporter 1)
- COPT2 (copper transporter 2)
- COPT3 (copper transporter 3)
- COPT4 (copper transporter 4)
- COPT5 (copper transporter 5)
- COPT6 (Ctr copper transporter family)

Identifier: 25.4.4.5
Parent bin: Nutrient uptake > transition metal homeostasis > transport
